A KEGG organism pathway
Organism: Pseudodesulfovibrio indicus (Prokaryotes > Bacteria > Thermodesulfobacteriota > Pseudodesulfovibrio)
The steps and any description are KEGG's general ones. This genome's genes are matched to them by orthology.
Only part of this genome's gene assignments is listed here.

Reactions:
- D-4'-Phosphopantothenate => (R)-4'-Phosphopantothenoyl-L-cysteine. CTP + D-4'-Phosphopantothenate + L-Cysteine <=> CMP + Diphosphate + (R)-4'-Phosphopantothenoyl-L-cysteine (R04231, EC 6.3.2.5). Catalysed by phosphopantothenoylcysteine decarboxylase / phosphopantothenate---cysteine ligase: AWY79_02810.
- (R)-4'-Phosphopantothenoyl-L-cysteine => Pantetheine 4'-phosphate. (R)-4'-Phosphopantothenoyl-L-cysteine <=> Pantetheine 4'-phosphate + CO2 (R03269, EC 4.1.1.36). Catalysed by phosphopantothenoylcysteine decarboxylase / phosphopantothenate---cysteine ligase: AWY79_02810.
- L-Valine <=> 3-Methyl-2-oxobutanoic acid. L-Valine + 2-Oxoglutarate <=> 3-Methyl-2-oxobutanoic acid + L-Glutamate (R01214, EC 2.6.1.42). Catalysed by branched-chain amino acid aminotransferase: AWY79_10825, AWY79_11485.
- Pantetheine 4'-phosphate <=> Dephospho-CoA. Dephospho-CoA + H2O <=> Pantetheine 4'-phosphate + AMP (R03036, EC 3.6.1.9). Catalysed by nucleoside triphosphate diphosphatase: AWY79_13855.
- CoA + Apo-[acyl-carrier protein] => Acyl-carrier protein + Adenosine 3',5'-bisphosphate. CoA + Apo-[acyl-carrier protein] <=> Adenosine 3',5'-bisphosphate + Acyl-carrier protein (R01625, EC 2.7.8.7). Catalysed by holo-[acyl-carrier protein] synthase: acpS (AWY79_12620).
- Pyruvate => (S)-2-Acetolactate. (S)-2-Acetolactate + CO2 <=> 2 Pyruvate (R00226, EC 2.2.1.6). Catalysed by acetolactate synthase I/II/III large subunit: AWY79_12390, AWY79_12845; acetolactate synthase I/III small subunit: AWY79_03150, AWY79_12385, AWY79_12840.

The pathway described above: Pantothenate and CoA biosynthesis - Pseudodesulfovibrio indicus
KEGG pathway dej00770
Class: Metabolism > Metabolism of cofactors and vitamins

Modules complete in this genome:
- Valine/isoleucine biosynthesis, pyruvate => valine / 2-oxobutanoate => isoleucine (M00019)
- Pantothenate biosynthesis, valine/L-aspartate => pantothenate (M00119)
